Organism: Maribacter hydrothermalis. Proteins placed by automatic annotation (unreviewed entries).

Sub-pathway: CoA from (R)-pantothenate
Step 1 of 5: pantothenate kinase (EC 2.7.1.33). Genes: coaX (A9200_12215, A0A1B7YXW1)
  (R)-pantothenate + ATP = (R)-4'-phosphopantothenate + ADP + H(+) [RHEA:16373]
Step 3 of 5: phosphopantothenoylcysteine decarboxylase (EC 4.1.1.36); phosphopantothenate--cysteine ligase (CTP) (EC 6.3.2.5). Genes: coaBC (A9200_03930, A0A1B7Z819)
  N-[(R)-4-phosphopantothenoyl]-L-cysteine + H(+) = (R)-4'-phosphopantetheine + CO2 [RHEA:16793]
  (R)-4'-phosphopantothenate + L-cysteine + CTP = N-[(R)-4-phosphopantothenoyl]-L-cysteine + CMP + diphosphate + H(+) [RHEA:19397]
Step 4 of 5: pantetheine-phosphate adenylyltransferase (EC 2.7.7.3). Genes: coaD (A9200_17115, A0A1B7ZBG5)
  (R)-4'-phosphopantetheine + ATP + H(+) = 3'-dephospho-CoA + diphosphate [RHEA:19801]
Step 5 of 5: dephospho-CoA kinase (EC 2.7.1.24). Genes: coaE (A9200_03960, A0A1B7Z7Z2)
  3'-dephospho-CoA + ATP = ADP + CoA + H(+) [RHEA:18245]

Pathway: coenzyme A biosynthesis (cofactor biosynthesis) in Maribacter hydrothermalis.
